Adenosylcobalamin biosynthesis in Bisbaumannia pacifica

Class: Cofactor biosynthesis. Proteins placed by automatic annotation (unreviewed entries).

Sub-pathway: adenosylcobalamin from cob(II)yrinate a,c-diamide
Step 2 of 7: corrinoid adenosyltransferase (EC 2.5.1.17). Genes: cobO (HPA02_16680, A0A510XA61)
  2 cob(II)yrinate a,c diamide + reduced [electron-transfer flavoprotein] + 2 ATP = 2 adenosylcob(III)yrinate a,c-diamide + 2 triphosphate + oxidized [electron-transfer flavoprotein] + 3 H(+) [RHEA:11528]
  2 cob(II)alamin + reduced [electron-transfer flavoprotein] + 2 ATP = 2 adenosylcob(III)alamin + 2 triphosphate + oxidized [electron-transfer flavoprotein] + 3 H(+) [RHEA:28671]
Step 5 of 7: adenosylcobinamide-phosphate guanylyltransferase (EC 2.7.7.62); adenosylcobinamide kinase (EC 2.7.1.156). Genes: HPA02_16750 (A0A510X7H7)
  adenosylcob(III)inamide phosphate + GTP + H(+) = adenosylcob(III)inamide-GDP + diphosphate [RHEA:22712]
  adenosylcob(III)inamide + GTP = adenosylcob(III)inamide phosphate + GDP + H(+) [RHEA:15765]
  adenosylcob(III)inamide + ATP = adenosylcob(III)inamide phosphate + ADP + H(+) [RHEA:15769]
Step 5 of 7: adenosylcobinamide-phosphate guanylyltransferase (EC 2.7.7.62); adenosylcobinamide kinase (EC 2.7.1.156). Genes: cobU (HPA02_16780, A0A510XA70)
  adenosylcob(III)inamide phosphate + GTP + H(+) = adenosylcob(III)inamide-GDP + diphosphate [RHEA:22712]
  adenosylcob(III)inamide + ATP = adenosylcob(III)inamide phosphate + ADP + H(+) [RHEA:15769]
  adenosylcob(III)inamide + GTP = adenosylcob(III)inamide phosphate + GDP + H(+) [RHEA:15765]
Step 7 of 7: adenosylcobinamide-GDP ribazoletransferase (EC 2.7.8.26). Genes: cobS (HPA02_16770, A0A510X7N0)
  alpha-ribazole 5'-phosphate + adenosylcob(III)inamide-GDP = adenosylcob(III)alamin 5'-phosphate + GMP + H(+) [RHEA:23560]
  alpha-ribazole + adenosylcob(III)inamide-GDP = adenosylcob(III)alamin + GMP + H(+) [RHEA:16049]

Not placed at a step:
Member: threonine-phosphate decarboxylase (EC 4.1.1.81). Genes: hisC (HPA02_16790, A0A510X7H8)
  O-phospho-L-threonine + H(+) = (R)-1-aminopropan-2-yl phosphate + CO2 [RHEA:11492]
Other members. Genes: cobQ (HPA02_16620, A0A510X7I1), cobD (HPA02_16800, A0A510X9N1)
